# Pyrimidine metabolism - Candidatus Steffania adelgidicola
KEGG pathway sade00240
Organism: Candidatus Steffania adelgidicola (Prokaryotes > Bacteria > other Gammaproteobacteria > Steffania)
Derived from the reference map by orthology, which does not show that the pathway is active here.
Only part of this genome's gene assignments is listed here.
Class: Metabolism > Nucleotide metabolism

De novo pyrimidine biosynthesis, glutamine (+ PRPP) => UMP (module M00051, complete in this genome)
(1) L-Glutamine => Carbamoyl phosphate. 2 ATP + L-Glutamine + HCO3- + H2O <=> 2 ADP + Orthophosphate + L-Glutamate + Carbamoyl phosphate (R00575, EC 6.3.5.5). Catalysed by carbamoyl-phosphate synthase large subunit: carB (GFK82_00821); carbamoyl-phosphate synthase small subunit: carA (GFK82_00820).
(2) Carbamoyl phosphate => N-Carbamoyl-L-aspartate. Carbamoyl phosphate + L-Aspartate <=> Orthophosphate + N-Carbamoyl-L-aspartate (R01397, EC 2.1.3.2). Catalysed by aspartate carbamoyltransferase catalytic subunit: pyrB (GFK82_00656); aspartate carbamoyltransferase regulatory subunit: pyrI (GFK82_00406).
(3) N-Carbamoyl-L-aspartate <=> (S)-Dihydroorotate. (S)-Dihydroorotate + H2O <=> N-Carbamoyl-L-aspartate (R01993, EC 3.5.2.3). Catalysed by dihydroorotase: pyrC (GFK82_00257).
(4) (S)-Dihydroorotate <=> Orotate. (S)-Dihydroorotate + Quinone <=> Orotate + Hydroquinone (R01868, EC 1.3.5.2). Catalysed by dihydroorotate dehydrogenase: pyrD (GFK82_00383).
(5) Orotate + 5-Phospho-alpha-D-ribose 1-diphosphate <=> Orotidine 5'-phosphate. Orotidine 5'-phosphate + Diphosphate <=> Orotate + 5-Phospho-alpha-D-ribose 1-diphosphate (R01870, EC 2.4.2.10). Catalysed by orotate phosphoribosyltransferase: pyrE (GFK82_00200).
(6) Orotidine 5'-phosphate => UMP. Orotidine 5'-phosphate <=> UMP + CO2 (R00965, EC 4.1.1.23). Catalysed by orotidine-5'-phosphate decarboxylase: pyrF (GFK82_00111).

Pyrimidine deoxyribonucleotide biosynthesis, UDP => dTTP (module M00938, complete in this genome)
(1) UDP => dUDP. dUDP + Thioredoxin disulfide + H2O <=> Thioredoxin + UDP (R02018, EC 1.17.4.1). Catalysed by ribonucleoside-diphosphate reductase alpha chain: nrdE (GFK82_00019); ribonucleoside-diphosphate reductase beta chain: nrdF (GFK82_00018).
(2) dUDP <=> dUTP. ATP + dUDP <=> ADP + dUTP (R02331, EC 2.7.4.6). Catalysed by nucleoside-diphosphate kinase: ndk (GFK82_00575).
(3) dUTP => dUMP. dUTP + H2O <=> dUMP + Diphosphate (R02100, EC 3.6.1.23). Catalysed by dUTP diphosphatase: dut (GFK82_00199).
(4) dUMP => dTMP. dUMP + 5,10-Methylenetetrahydrofolate <=> Dihydrofolate + dTMP (R02101, EC 2.1.1.45). Catalysed by thymidylate synthase: thyA (GFK82_00228).
(5) dTMP => dTDP. ATP + dTMP <=> ADP + dTDP (R02094, EC 2.7.4.9). Catalysed by dTMP kinase: tmk (GFK82_00444).
(6) dTDP <=> dTTP. ATP + dTDP <=> ADP + dTTP (R02093, EC 2.7.4.6). Catalysed by nucleoside-diphosphate kinase: ndk.

Pyrimidine ribonucleotide biosynthesis, UMP => UDP/UTP,CDP/CTP (module M00052, complete in this genome)
(1) UMP <=> UDP. ATP + UMP <=> ADP + UDP (R00158, EC 2.7.4.22). Catalysed by uridylate kinase: pyrH (GFK82_00438).
(2) UDP <=> UTP. ATP + UDP <=> ADP + UTP (R00156, EC 2.7.4.6). Catalysed by nucleoside-diphosphate kinase: ndk.
(3) UTP => CTP. ATP + UTP + Ammonia <=> ADP + Orthophosphate + CTP (R00571, EC 6.3.4.2). Catalysed by CTP synthase: pyrG (GFK82_00532). Alternatively: ATP + UTP + L-Glutamine + H2O <=> ADP + Orthophosphate + CTP + L-Glutamate (R00573, EC 6.3.4.2). Catalysed by CTP synthase: pyrG.
(4) CTP <=> CDP. ATP + CDP <=> ADP + CTP (R00570, EC 2.7.4.6). Catalysed by nucleoside-diphosphate kinase: ndk.

Deoxyribonucleotide biosynthesis, ADP/GDP/CDP/UDP => dATP/dGTP/dCTP/dUTP (module M00053, complete in this genome)
(1) ADP => dADP. dADP + Thioredoxin disulfide + H2O <=> Thioredoxin + ADP (R02017, EC 1.17.4.1). Catalysed by ribonucleoside-diphosphate reductase alpha chain: nrdE; ribonucleoside-diphosphate reductase beta chain: nrdF.
(2) dADP => dATP. ATP + dADP <=> ADP + dATP (R01137, EC 2.7.4.6). Catalysed by nucleoside-diphosphate kinase: ndk.
(3) New starting compound: GDP => dGDP. dGDP + Thioredoxin disulfide + H2O <=> GDP + Thioredoxin (R02019, EC 1.17.4.1). Catalysed by ribonucleoside-diphosphate reductase alpha chain: nrdE; ribonucleoside-diphosphate reductase beta chain: nrdF.
(4) dGDP => dGTP. ATP + dGDP <=> ADP + dGTP (R01857, EC 2.7.4.6). Catalysed by nucleoside-diphosphate kinase: ndk.
(5) New starting compound: CDP => dCDP. dCDP + Thioredoxin disulfide + H2O <=> Thioredoxin + CDP (R02024, EC 1.17.4.1). Catalysed by ribonucleoside-diphosphate reductase alpha chain: nrdE; ribonucleoside-diphosphate reductase beta chain: nrdF.
(6) dCDP <=> dCTP. ATP + dCDP <=> ADP + dCTP (R02326, EC 2.7.4.6). Catalysed by nucleoside-diphosphate kinase: ndk.
(7) New starting compound: UDP => dUDP. Reaction R02018 (nrdE, nrdF), as in step 1 of module M00938.
(8) dUDP <=> dUTP. Reaction R02331 (ndk), as in step 2 of module M00938.

Further reactions
  UMP => Uridine. UMP + H2O <=> Uridine + Orthophosphate (R00963, EC 3.1.3.5). Catalysed by 5'/3'-nucleotidase: surE (GFK82_00191).
  dUMP => dUDP. ATP + dUMP <=> ADP + dUDP (R02098, EC 2.7.4.9). Catalysed by dTMP kinase: tmk.
  dUMP => Deoxyuridine. dUMP + H2O <=> Deoxyuridine + Orthophosphate (R02102, EC 3.1.3.5, 3.1.3.89). Catalysed by 5'/3'-nucleotidase: surE; 5'-deoxynucleotidase: yfbR (GFK82_00669).
  dTMP => Thymidine. dTMP + H2O <=> Thymidine + Orthophosphate (R01569, EC 3.1.3.5, 3.1.3.89). Catalysed by 5'/3'-nucleotidase: surE; 5'-deoxynucleotidase: yfbR.
  CMP => Cytidine. CMP + H2O <=> Cytidine + Orthophosphate (R00511, EC 3.1.3.5). Catalysed by 5'/3'-nucleotidase: surE.
  CMP <=> CDP. ATP + CMP <=> ADP + CDP (R00512, EC 2.7.4.25). Catalysed by CMP/dCMP kinase: cmk (GFK82_00524).
  dCMP => Deoxycytidine. dCMP + H2O <=> Deoxycytidine + Orthophosphate (R01664, EC 3.1.3.5, 3.1.3.89). Catalysed by 5'/3'-nucleotidase: surE; 5'-deoxynucleotidase: yfbR.
  dCMP <=> dCDP. ATP + dCMP <=> ADP + dCDP (R01665, EC 2.7.4.25). Catalysed by CMP/dCMP kinase: cmk.
  2'-Deoxy-5-hydroxymethylcytidine-5'-diphosphate => 2'-Deoxy-5-hydroxymethylcytidine-5'-triphosphate. 2'-Deoxy-5-hydroxymethylcytidine-5'-diphosphate + ATP <=> 2'-Deoxy-5-hydroxymethylcytidine-5'-triphosphate + ADP (R00139, EC 2.7.4.6). Catalysed by nucleoside-diphosphate kinase: ndk.
  dCTP => dUTP. dCTP + H2O <=> dUTP + Ammonia (R02325, EC 3.5.4.13). Catalysed by dCTP deaminase: dcd (GFK82_00029).
  3'-UMP => Uridine. 3'-UMP + H2O <=> Uridine + Orthophosphate (R01877, EC 3.1.3.6). Catalysed by 5'/3'-nucleotidase: surE.
  3'-CMP => Cytidine. 3'-CMP + H2O <=> Cytidine + Orthophosphate (R02370, EC 3.1.3.6). Catalysed by 5'/3'-nucleotidase: surE.

Modules complete in this genome
  De novo pyrimidine biosynthesis, glutamine (+ PRPP) => UMP (M00051)
  Pyrimidine ribonucleotide biosynthesis, UMP => UDP/UTP,CDP/CTP (M00052)
  Deoxyribonucleotide biosynthesis, ADP/GDP/CDP/UDP => dATP/dGTP/dCTP/dUTP (M00053)
  Pyrimidine deoxyribonucleotide biosynthesis, UDP => dTTP (M00938)
